Ubiquinone biosynthesis in Pseudooceanicola lipolyticus

Class: Cofactor biosynthesis. Proteins placed by automatic annotation (unreviewed entries).

Member: 4-hydroxybenzoate polyprenyltransferase (EC 2.5.1.39). Genes: ubiA (CVM52_25200, A0A2M8ITL6)
  all-trans-octaprenyl diphosphate + 4-hydroxybenzoate = 4-hydroxy-3-(all-trans-octaprenyl)benzoate + diphosphate [RHEA:27782]
Member: 2-methoxy-6-polyprenyl-1,4-benzoquinol methylase (EC 2.1.1.201); demethylmenaquinone methyltransferase (EC 2.1.1.163). Genes: ubiE (CVM52_15405, A0A2M8IZ46)
  a 2-methoxy-6-(all-trans-polyprenyl)benzene-1,4-diol + S-adenosyl-L-methionine = a 5-methoxy-2-methyl-3-(all-trans-polyprenyl)benzene-1,4-diol + S-adenosyl-L-homocysteine + H(+) [RHEA:28286]
  a 2-demethylmenaquinol + S-adenosyl-L-methionine = a menaquinol + S-adenosyl-L-homocysteine + H(+) [RHEA:42640]
Member: 3-demethylubiquinol 3-O-methyltransferase (EC 2.1.1.64); 2-polyprenyl-6-hydroxyphenol methylase (EC 2.1.1.222). Genes: ubiG (CVM52_20500, A0A2M8IW66)
  a 3-demethylubiquinol + S-adenosyl-L-methionine = a ubiquinol + S-adenosyl-L-homocysteine + H(+) [RHEA:44380]
  a 3-(all-trans-polyprenyl)benzene-1,2-diol + S-adenosyl-L-methionine = a 2-methoxy-6-(all-trans-polyprenyl)phenol + S-adenosyl-L-homocysteine + H(+) [RHEA:31411]
Other members. Genes: ubiB (CVM52_15410, A0A2M8IZ75), CVM52_14920 (A0A2M8IZ99)
